Heme O biosynthesis in Xanthomonas pisi

Class: Porphyrin-containing compound metabolism. Proteins placed by automatic annotation (unreviewed entries).

Sub-pathway: heme O from protoheme
Step 1 of 1: heme o synthase (EC 2.5.1.141). Genes: cyoE (XpiCFBP4643_12775, A0A2S7D2L4)
  heme b + (2E,6E)-farnesyl diphosphate + H2O = Fe(II)-heme o + diphosphate [RHEA:28070]
